Glycine biosynthesis in Ruminiclostridium herbifermentans

Class: Amino-acid biosynthesis. Proteins placed by automatic annotation (unreviewed entries).

Sub-pathway: glycine from L-serine
Step 1 of 1: glycine hydroxymethyltransferase (EC 2.1.2.1). Genes: glyA (EHE19_009980, A0A4U7JMZ3)
  (6R)-5,10-methylene-5,6,7,8-tetrahydrofolate + glycine + H2O = (6S)-5,6,7,8-tetrahydrofolate + L-serine [RHEA:15481]
